Organism: Aspergillus uvarum CBS 121591. Proteins placed by automatic annotation (unreviewed entries).

Sub-pathway: L-histidine from 5-phospho-alpha-D-ribose 1-diphosphate
Step 1 of 9: ATP phosphoribosyltransferase (EC 2.4.2.17). Genes: BO82DRAFT_356915 (A0A319C1I3)
  1-(5-phospho-beta-D-ribosyl)-ATP + diphosphate = 5-phospho-alpha-D-ribose 1-diphosphate + ATP [RHEA:18473]
Step 3 of 9: phosphoribosyl-AMP cyclohydrolase (EC 3.5.4.19); phosphoribosyl-ATP diphosphatase (EC 3.6.1.31); histidinol dehydrogenase (EC 1.1.1.23). Genes: BO82DRAFT_306373 (A0A319CCZ7)
  1-(5-phospho-beta-D-ribosyl)-5'-AMP + H2O = 1-(5-phospho-beta-D-ribosyl)-5-[(5-phospho-beta-D-ribosylamino)methylideneamino]imidazole-4-carboxamide [RHEA:20049]
  1-(5-phospho-beta-D-ribosyl)-ATP + H2O = 1-(5-phospho-beta-D-ribosyl)-5'-AMP + diphosphate + H(+) [RHEA:22828]
  L-histidinol + 2 NAD(+) + H2O = L-histidine + 2 NADH + 3 H(+) [RHEA:20641]
Step 4 of 9: 1-(5-phosphoribosyl)-5-[(5-phosphoribosylamino)methylideneamino]imidazole-4-carboxamide isomerase (EC 5.3.1.16). Genes: BO82DRAFT_350282 (A0A319CM69)
  1-(5-phospho-beta-D-ribosyl)-5-[(5-phospho-beta-D-ribosylamino)methylideneamino]imidazole-4-carboxamide = 5-[(5-phospho-1-deoxy-D-ribulos-1-ylimino)methylamino]-1-(5-phospho-beta-D-ribosyl)imidazole-4-carboxamide [RHEA:15469]
Step 5 of 9: imidazole glycerol-phosphate synthase (EC 4.3.2.10); glutaminase (EC 3.5.1.2). Genes: BO82DRAFT_329165 (A0A319D1N3)
  5-[(5-phospho-1-deoxy-D-ribulos-1-ylimino)methylamino]-1-(5-phospho-beta-D-ribosyl)imidazole-4-carboxamide + L-glutamine = D-erythro-1-(imidazol-4-yl)glycerol 3-phosphate + 5-amino-1-(5-phospho-beta-D-ribosyl)imidazole-4-carboxamide + L-glutamate + H(+) [RHEA:24793]
  L-glutamine + H2O = L-glutamate + NH4(+) [RHEA:15889]
Step 6 of 9: imidazoleglycerol-phosphate dehydratase (EC 4.2.1.19). Genes: BO82DRAFT_353921 (A0A319C984)
  D-erythro-1-(imidazol-4-yl)glycerol 3-phosphate = 3-(imidazol-4-yl)-2-oxopropyl phosphate + H2O [RHEA:11040]
Step 8 of 9: histidinol-phosphatase (EC 3.1.3.15). Genes: BO82DRAFT_385036 (A0A319CV80)
  L-histidinol phosphate + H2O = L-histidinol + phosphate [RHEA:14465]
Step 9 of 9: histidinol dehydrogenase (EC 1.1.1.23). Genes: BO82DRAFT_363497 (A0A319D5X1)
  L-histidinol + 2 NAD(+) + H2O = L-histidine + 2 NADH + 3 H(+) [RHEA:20641]

Pathway: L-histidine biosynthesis (amino-acid biosynthesis) in Aspergillus uvarum CBS 121591.
